Glycine cleavage in Paenacidovorax monticola KACC 19171

Genome GCF_014489595.1 (Betaproteobacteria); 5 of 5 orthologous groups present.

- GcvP1, Glycine cleavage system protein P (pyridoxal-binding), N-terminal domain (COG0403; EC 1.4.4.2): H9L24_RS05935 (WP_187737377.1, 968 aa)
- GcvP2, Glycine cleavage system protein P (pyridoxal-binding), C-terminal domain (COG1003; EC 1.4.4.2): H9L24_RS05935 (WP_187737377.1, 968 aa)
- GcvT, Glycine cleavage system protein T (aminomethyltransferase) (COG0404; EC 2.1.2.10): H9L24_RS05925 (WP_187737375.1, 353 aa)
- GcvH, Glycine cleavage system protein H (lipoate-binding) (COG0509): H9L24_RS05930 (WP_187737376.1, 124 aa)
- Lpd, Dihydrolipoyl dehydrogenase (COG1249; EC 1.8.1.4): H9L24_RS03625 (WP_187737016.1, 472 aa), H9L24_RS05140 (WP_187737250.1, 608 aa), H9L24_RS21285 (WP_246483515.1, 366 aa), H9L24_RS23045 (WP_246483516.1, 99 aa)
